Organism: Planosporangium flavigriseum. Proteins placed by automatic annotation (unreviewed entries).

Other members. Genes: efp (Pfl04_37110, A0A8J3LP63)

Pathway: polypeptide chain elongation (protein biosynthesis) in Planosporangium flavigriseum.
